Lysine degradation - Aeromonas dhakensis
KEGG pathway adh00310
Organism: Aeromonas dhakensis (Prokaryotes > Bacteria > other Gammaproteobacteria > Aeromonas)
Derived from the reference map by orthology, which does not show that the pathway is active here.
Class: Metabolism > Amino acid metabolism

Lysine degradation, bacteria, L-lysine => glutarate => succinate/acetyl-CoA (module M00957, partly present):
1. L-Lysine => 5-Aminopentanamide. Reaction R00449. No gene is listed for this step.
2. 5-Aminopentanamide => 5-Aminopentanoate. Reaction R02273. No gene is listed for this step.
3. 5-Aminopentanoate <=> 5-Oxopentanoate. 5-Aminopentanoate + 2-Oxoglutarate <=> 5-Oxopentanoate + L-Glutamate (R02274, EC 2.6.1.48). Catalysed by 4-aminobutyrate aminotransferase / (S)-3-amino-2-methylpropionate transaminase / 5-aminovalerate transaminase: gabT (CK627_10790).
4. 5-Oxopentanoate <=> Glutarate. 5-Oxopentanoate + NAD+ + H2O <=> Glutarate + NADH + H+ (R02401, EC 1.2.1.20). Catalysed by succinate-semialdehyde dehydrogenase / glutarate-semialdehyde dehydrogenase: gabD (CK627_10795).
5. Glutarate + 2-Oxoglutarate => (S)-2-Hydroxyglutarate + Succinate. Reaction R12216. No gene is listed for this step.
6. (S)-2-Hydroxyglutarate => 2-Oxoglutarate. Reaction R12217. No gene is listed for this step.
7. From the product of step 4: Glutarate => Glutaryl-CoA. Glutarate + Succinyl-CoA <=> Glutaryl-CoA + Succinate (R13035, EC 2.8.3.-). Catalysed by glutaryl-CoA transferase: CK627_19915.
8. Glutaryl-CoA => Crotonoyl-CoA. Glutaryl-CoA + Electron-transferring flavoprotein <=> Crotonoyl-CoA + Reduced electron-transferring flavoprotein + CO2 (R02488, EC 1.3.8.6). Catalysed by glutaryl-CoA dehydrogenase: CK627_19920.
9. Crotonoyl-CoA => (S)-3-Hydroxybutanoyl-CoA. (S)-3-Hydroxybutanoyl-CoA <=> Crotonoyl-CoA + H2O (R03026, EC 4.2.1.17). Catalysed by 3-hydroxyacyl-CoA dehydrogenase / enoyl-CoA hydratase / 3-hydroxybutyryl-CoA epimerase: fadJ (CK627_14555); 3-hydroxyacyl-CoA dehydrogenase / enoyl-CoA hydratase / 3-hydroxybutyryl-CoA epimerase / enoyl-CoA isomerase: fadB (CK627_04445).
10. (S)-3-Hydroxybutanoyl-CoA <=> Acetoacetyl-CoA. (S)-3-Hydroxybutanoyl-CoA + NAD+ <=> Acetoacetyl-CoA + NADH + H+ (R01975, EC 1.1.1.35). Catalysed by 3-hydroxyacyl-CoA dehydrogenase / enoyl-CoA hydratase / 3-hydroxybutyryl-CoA epimerase: fadJ; 3-hydroxyacyl-CoA dehydrogenase / enoyl-CoA hydratase / 3-hydroxybutyryl-CoA epimerase / enoyl-CoA isomerase: fadB.
11. Acetoacetyl-CoA => Acetyl-CoA. 2 Acetyl-CoA <=> CoA + Acetoacetyl-CoA (R00238, EC 2.3.1.9). Catalysed by acetyl-CoA C-acetyltransferase: CK627_14490.

Lysine degradation, bacteria, L-lysine => succinate (module M00956, partly present):
1. L-Lysine => Cadaverine. L-Lysine <=> Cadaverine + CO2 (R00462, EC 4.1.1.18). Catalysed by lysine decarboxylase: CK627_20175.
2. Cadaverine => 5-Aminopentanal. Reaction R12214. No gene is listed for this step.
3. 5-Aminopentanal => 5-Aminopentanoate. 5-Aminopentanal + NAD+ + H2O <=> 5-Aminopentanoate + NADH + H+ (R12215, EC 1.2.1.19). Catalysed by aminobutyraldehyde dehydrogenase: CK627_01325.
4. 5-Aminopentanoate <=> 5-Oxopentanoate. Reaction R02274 (gabT), as in step 3 of module M00957.
5. 5-Oxopentanoate <=> Glutarate. Reaction R02401 (gabD), as in step 4 of module M00957.
6. Glutarate + 2-Oxoglutarate => (S)-2-Hydroxyglutarate + Succinate. Reaction R12216. No gene is listed for this step.
7. (S)-2-Hydroxyglutarate => 2-Oxoglutarate. Reaction R12217. No gene is listed for this step.

Further reactions:
* L-Lysine <=> D-Lysine (R00460, EC 5.1.1.10). Catalysed by amino-acid racemase: CK627_22380; amino-acid racemase: alr (CK627_13030).
* (R)-2-Hydroxyglutarate <=> 2-Oxoglutarate (R13036, EC 1.1.-.-). Catalysed by (R)-2-hydroxyglutarate dehydrogenase: CK627_12585.
* [Dihydrolipoyllysine-residue succinyltransferase] S-glutaryldihydrolipoyllysine => Glutaryl-CoA. Glutaryl-CoA + Enzyme N6-(dihydrolipoyl)lysine <=> CoA + [Dihydrolipoyllysine-residue succinyltransferase] S-glutaryldihydrolipoyllysine (R02571, EC 2.3.1.61). Catalysed by 2-oxoglutarate dehydrogenase E2 component (dihydrolipoamide succinyltransferase): CK627_16405.
* Enzyme N6-(dihydrolipoyl)lysine => Enzyme N6-(lipoyl)lysine. Enzyme N6-(dihydrolipoyl)lysine + NAD+ <=> Enzyme N6-(lipoyl)lysine + NADH + H+ (R07618, EC 1.8.1.4). Catalysed by dihydrolipoyl dehydrogenase: lpdA (CK627_01540).
